# OB05G25040 targets

Organism: Oryza brachyantha
Source: PlantRegMap
Method: promoter scan with the factor's binding motif, no further support

Genes with the motif in their promoter (234):
OB07G21020, OB09G20510, OB11G21000, OB01G28230, OB10G13100, OB04G12770, OB01G51040, OB12G21780, OB03G39060, EPlOBRG00000001689, OB0345G10010, OB01G12500, OB10G10170, OB12G15490, OB12G24420, OB03G35920, OB0037G10430, OB09G17710, OB05G32600, OB05G15250, OB10G23590, EPlOBRG00000000290, OB03G29460, OB11G17430, OB07G31080,
OB11G21190, OB05G21320, OB01G26350, OB05G21120, OB01G30630, OB12G22340, OB11G20780, OB11G22690, OB07G17600, OB10G10710, OB06G35620, OB09G22550, OB04G13530, OB01G20920, OB03G15550, OB03G27710, OB10G11130, OB10G13180, OB06G10020, OB10G21200, OB08G25280, OB08G11850, OB02G41800, EPlOBRG00000000989, OB02G13980,
OB04G13080, OB09G22340, OB08G19010, OB10G13270, OB11G16880, OB01G46420, OB01G34530, OB01G23970, OB03G23150, OB03G36890, OB0042G10100, EPlOBRG00000001631, OB11G11720, OB11G15050, OB01G53560, OB06G24530, OB07G22080, OB07G21070, OB01G23960, EPlOBRG00000001972, OB05G17950, OB03G29320, OB08G26540, OB08G25660, EPlOBRG00000001973,
OB06G23250, OB02G29640, OB06G27120, OB11G18750, OB06G16480, OB12G18820, OB06G20540, OB12G25760, OB02G25820, OB04G35130, OB11G10600, OB02G32240, OB02G21000, OB10G22780, OB07G11960, OB08G13570, OB04G36620, OB06G32160, OB03G38240, OB04G34650, OB03G42260, OB06G20960, OB03G33240, OB04G31880, OB02G18080,
EPlOBRG00000001535, OB10G11060, OB12G24390, OB02G33490, OB01G19050, OB05G10320, OB04G28670, OB07G15750, OB12G10850, OB02G25330, OB01G25960, OB11G27380, OB11G20560, OB01G22340, OB02G42660, OB05G33840, OB08G26170, OB02G40840, OB07G12490, OB02G31820, OB12G11510, OB0080G10010, OB01G46350, OB11G10420, OB04G15050,
OB03G31670, OB02G13300, OB07G25110, OB0050G10030, OB01G27070, OB12G17250, OB06G31870, OB11G13230, OB03G30840, OB02G24080, OB07G21800, OB01G54670, OB06G35100, OB04G36190, OB0047G10090, OB06G29950, OB07G10010, OB04G11400, OB01G33580, OB01G22770, EPlOBRG00000001571, OB01G25540, EPlOBRG00000000074, EPlOBRG00000001820, OB02G26080,
OB03G14880, OB02G17710, OB06G30300, OB03G44020, OB06G30990, OB10G17990, OB06G22760, OB07G26230, OB01G11050, OB0137G10010, OB07G29000, OB03G35210, OB01G52340, OB02G17700, OB12G20640, OB09G21840, OB0051G10080, OB02G29650, OB01G43660, EPlOBRG00000000549, OB05G33820, OB10G11360, OB10G12580, OB01G31610, OB06G35200,
OB10G13600, OB11G11060, OB0325G10010, OB02G29280, OB10G11840, OB08G13270, OB02G41680, OB03G41720, OB01G27540, OB03G44970, OB03G25220, OB07G11950, OB04G10940, OB07G20650, OB03G14300, OB04G16720, OB04G12940, OB05G18880, EPlOBRG00000001766, OB09G15020, OB06G16410, OB11G18230, OB07G17200, OB09G12530, OB01G48350,
OB07G26970, OB05G27110, OB0074G10030, OB0049G10050, OB12G18790, OB05G28290, OB02G42650, OB08G17470, OB0167G10020, OB05G27670, OB05G12680, OB02G21670, OB05G23050, OB10G17070, OB11G17350, OB03G35520, OB02G21370, OB01G31410, OB01G50630, OB09G16670, OB02G25660, OB03G12350, OB05G27530, OB02G24050, OB08G12750,
OB06G20190, OB08G19920, OB04G17970, OB04G19120, OB04G34570, OB10G12370, EPlOBRG00000001519, OB07G15760, OB01G16860
